One subsystem of Gut microbiome atlas model msp_0594, a genome-scale metabolic model of Phascolarctobacterium sp. CAG:266 (metagenomic species pangenome msp_0594): 6 reactions.
The model file names no subsystems; reactions are grouped by the subsystem or pathway that their identifiers have in BiGG, VMH, KEGG or MetaCyc, so a group may be only a fragment of its pathway.

1. L-Kynurenine:2-oxoglutarate aminotransferase, EC 2.6.1.7
   2-Oxoglutarate + L-Kynurenine <-> L-Glutamate + 4-(2-Aminophenyl)-2,4-dioxobutanoate  (cytosol)

2. 3-Hydroxy-L-kynurenine:2-oxoglutarate aminotransferase, EC 2.6.1.7
   2-Oxoglutarate + 3-Hydroxy-L-kynurenine <-> L-Glutamate + 4-(2-Amino-3-hydroxyphenyl)-2,4-dioxobutanoate  (cytosol)

3. Indole-3-acetaldehyde:NAD+ oxidoreductase, EC 1.2.1.3
   H2O + NAD + Indoleacetaldehyde -> NADH + 2 H+ + Indoleacetate  (cytosol)

4. 3-Indoleacetonitrile aminohydrolase, EC 3.5.5.1
   2 H2O + 3-Indoleacetonitrile <-> NH3 + Indoleacetate  (cytosol)

5. Indole-3-acetamide amidohydrolase, EC 3.5.1.4
   H2O + Indole-3-acetamide -> NH3 + Indoleacetate  (cytosol)

6. 5-Hydroxyindoleacetaldehyde:NAD+ oxidoreductase, EC 1.2.1.3
   H2O + NAD + 5-Hydroxyindoleacetaldehyde -> NADH + 2 H+ + 5-Hydroxyindoleacetate  (cytosol)

Subsystem: Tryptophan metabolism